A KEGG organism pathway
Organism: Sphingomonas rhizophila (Prokaryotes > Bacteria > Alphaproteobacteria > Sphingomonas)
Projected from a reference pathway through KEGG orthologs, so not all of it need apply to this organism.

## Reactions
Anthranilate => Anthraniloyl-CoA. ATP + Anthranilate + CoA <=> AMP + Diphosphate + Anthraniloyl-CoA (R00982, EC 6.2.1.32). Catalysed by 2-aminobenzoate-CoA ligase: H9L12_00165.
Benzoyl phosphate => Benzoate. Benzoyl phosphate + H2O <=> Benzoate + Orthophosphate (R01421, EC 3.6.1.7). Catalysed by acylphosphatase: H9L12_00640.
Crotonoyl-CoA => (S)-3-Hydroxybutanoyl-CoA. (S)-3-Hydroxybutanoyl-CoA <=> Crotonoyl-CoA + H2O (R03026, EC 4.2.1.17). Catalysed by enoyl-CoA hydratase: H9L12_02185.
Benzamide => Benzoate. Benzamide + H2O <=> Benzoate + Ammonia (R05590, EC 3.5.1.4). Catalysed by amidase: H9L12_12185.

The pathway described above: Aminobenzoate degradation - Sphingomonas rhizophila
KEGG pathway srhi00627
Class: Metabolism > Xenobiotics biodegradation and metabolism
